Organism: Seriola lalandi dorsalis. Proteins placed by automatic annotation (unreviewed entries).

Sub-pathway: L-arginine from L-ornithine and carbamoyl phosphate
Step 2 of 3: argininosuccinate synthase (EC 6.3.4.5). Genes: ENSSLDG00000009327.1 (A0A3B4XI48)
  L-citrulline + L-aspartate + ATP = 2-(N(omega)-L-arginino)succinate + AMP + diphosphate + H(+) [RHEA:10932]

Pathway: L-arginine biosynthesis (amino-acid biosynthesis) in Seriola lalandi dorsalis.
